Organism: Ciceribacter ferrooxidans. Proteins placed by automatic annotation (unreviewed entries).

Sub-pathway: L-glutamate 5-semialdehyde from L-glutamate
Step 1 of 2: glutamate 5-kinase (EC 2.7.2.11). Genes: proB (EUU22_21360, A0A4Q2SGW4)
  L-glutamate + ATP = L-glutamyl 5-phosphate + ADP [RHEA:14877]
Step 2 of 2: glutamate-5-semialdehyde dehydrogenase (EC 1.2.1.41). Genes: proA (EUU22_21365, A0A4Q2SIF9)
  L-glutamate 5-semialdehyde + phosphate + NADP(+) = L-glutamyl 5-phosphate + NADPH + H(+) [RHEA:19541]

Sub-pathway: L-proline from L-glutamate 5-semialdehyde
Step 1 of 1: pyrroline-5-carboxylate reductase (EC 1.5.1.2). Genes: proC (EUU22_12760, A0A4Q2T4Q4)
  L-proline + NAD(+) = (S)-1-pyrroline-5-carboxylate + NADH + 2 H(+) [RHEA:14105]
  L-proline + NADP(+) = (S)-1-pyrroline-5-carboxylate + NADPH + 2 H(+) [RHEA:14109]

Not placed at a step:
Other members. Genes: EUU22_20620 (A0A4Q2SKT3)

Pathway: L-proline biosynthesis (amino-acid biosynthesis) in Ciceribacter ferrooxidans.
